Glycolysis in Mycobacterium palustre

Class: Carbohydrate degradation. Proteins placed by automatic annotation (unreviewed entries).

Sub-pathway: D-glyceraldehyde 3-phosphate and glycerone phosphate from D-glucose
Step 2 of 4: glucose-6-phosphate isomerase (EC 5.3.1.9). Genes: pgi (AWC19_08080, A0A1X1ZP99)
  alpha-D-glucose 6-phosphate = beta-D-fructose 6-phosphate [RHEA:11816]
Step 3 of 4: 6-phosphofructokinase (EC 2.7.1.11); tagatose-6-phosphate kinase (EC 2.7.1.144). Genes: pfkA (AWC19_02410, A0A1X1ZUP1)
  beta-D-fructose 6-phosphate + ATP = beta-D-fructose 1,6-bisphosphate + ADP + H(+) [RHEA:16109]
  D-tagatofuranose 6-phosphate + ATP = D-tagatofuranose 1,6-bisphosphate + ADP + H(+) [RHEA:12420]
Step 4 of 4: fructose-bisphosphate aldolase (EC 4.1.2.13). Genes: AWC19_18085 (A0A1X1Z5T6)
  beta-D-fructose 1,6-bisphosphate = D-glyceraldehyde 3-phosphate + dihydroxyacetone phosphate [RHEA:14729]

Sub-pathway: D-glyceraldehyde 3-phosphate from glycerone phosphate
Step 1 of 1: triose-phosphate isomerase (EC 5.3.1.1). Genes: tpiA (AWC19_19410, A0A1X1Z556)
  D-glyceraldehyde 3-phosphate = dihydroxyacetone phosphate [RHEA:18585]

Sub-pathway: pyruvate from D-glyceraldehyde 3-phosphate
Step 2 of 5: phosphoglycerate kinase (EC 2.7.2.3). Genes: pgk (AWC19_19415, A0A1X1Z521)
  (2R)-3-phosphoglycerate + ATP = (2R)-3-phospho-glyceroyl phosphate + ADP [RHEA:14801]
Step 3 of 5: phosphoglycerate mutase (2,3-diphosphoglycerate-dependent) (EC 5.4.2.11); phosphoglycerate mutase (2,3-diphosphoglycerate-independent) (EC 5.4.2.12). Genes: gpmA (AWC19_03845, A0A1X1ZTB3)
  (2R)-2-phosphoglycerate = (2R)-3-phosphoglycerate [RHEA:15901]
Step 4 of 5: phosphopyruvate hydratase (EC 4.2.1.11). Genes: eno (AWC19_19665, A0A1X1Z4T4)
  (2R)-2-phosphoglycerate = phosphoenolpyruvate + H2O [RHEA:10164]
Step 5 of 5: pyruvate kinase (EC 2.7.1.40). Genes: AWC19_21505 (A0A1X1Z0Y4)
  pyruvate + ATP = phosphoenolpyruvate + ADP + H(+) [RHEA:18157]

Not placed at a step:
Other members. Genes: AWC19_17520 (A0A1X1Z6H9)
